A KEGG organism pathway
Organism: Paraburkholderia graminis (Prokaryotes > Bacteria > Betaproteobacteria > Paraburkholderia)
Genes are placed on KEGG's reference pathway by orthology. The organism may not use every step.

[Reaction sequence 1]
1. Sedoheptulose 7-phosphate <=> D-glycero-beta-D-manno-Heptose 7-phosphate (R05645, EC 5.3.1.28). Catalysed by D-sedoheptulose 7-phosphate isomerase: CUJ91_01030.
2. D-glycero-beta-D-manno-Heptose 7-phosphate => D-glycero-beta-D-manno-Heptose 1,7-bisphosphate. ATP + D-glycero-beta-D-manno-Heptose 7-phosphate <=> ADP + D-glycero-beta-D-manno-Heptose 1,7-bisphosphate (R05646, EC 2.7.1.167). Catalysed by D-glycero-beta-D-manno-heptose-7-phosphate kinase: rfaE1 (CUJ91_13395).
3. D-glycero-beta-D-manno-Heptose 1,7-bisphosphate => D-glycero-beta-D-manno-Heptose 1-phosphate. D-glycero-beta-D-manno-Heptose 1,7-bisphosphate + H2O <=> D-glycero-beta-D-manno-Heptose 1-phosphate + Orthophosphate (R05647, EC 3.1.3.82). Catalysed by D-glycero-D-manno-heptose 1,7-bisphosphate phosphatase: CUJ91_02370, CUJ91_20280.
4. D-glycero-beta-D-manno-Heptose 1-phosphate => ADP-D-glycero-beta-D-manno-heptose. ATP + D-glycero-beta-D-manno-Heptose 1-phosphate <=> Diphosphate + ADP-D-glycero-beta-D-manno-heptose (R05644, EC 2.7.7.70). Catalysed by D-glycero-beta-D-manno-heptose 1-phosphate adenylyltransferase: rfaE2 (CUJ91_01420).
5. ADP-D-glycero-beta-D-manno-heptose <=> ADP-L-glycero-beta-D-manno-heptose (R05176, EC 5.1.3.20). Catalysed by ADP-L-glycero-D-manno-heptose 6-epimerase: rfaD (CUJ91_13390).

[Reaction sequence 2]
1. D-Ribulose 5-phosphate <=> D-Arabinose 5-phosphate. D-Arabinose 5-phosphate <=> D-Ribulose 5-phosphate (R01530, EC 5.3.1.13). Catalysed by arabinose-5-phosphate isomerase: CUJ91_01955.
2. D-Arabinose 5-phosphate => 3-Deoxy-D-manno-octulosonate 8-phosphate. 3-Deoxy-D-manno-octulosonate 8-phosphate + Orthophosphate <=> Phosphoenolpyruvate + D-Arabinose 5-phosphate + H2O (R03254, EC 2.5.1.55). Catalysed by 2-dehydro-3-deoxyphosphooctonate aldolase (KDO 8-P synthase): CUJ91_11540.
3. 3-Deoxy-D-manno-octulosonate 8-phosphate => 3-Deoxy-D-manno-octulosonate. 3-Deoxy-D-manno-octulosonate 8-phosphate + H2O <=> 3-Deoxy-D-manno-octulosonate + Orthophosphate (R03350, EC 3.1.3.45). Catalysed by 3-deoxy-D-manno-octulosonate 8-phosphate phosphatase (KDO 8-P phosphatase): CUJ91_01950.
4. 3-Deoxy-D-manno-octulosonate => CMP-3-deoxy-D-manno-octulosonate. CTP + 3-Deoxy-D-manno-octulosonate <=> Diphosphate + CMP-3-deoxy-D-manno-octulosonate (R03351, EC 2.7.7.38). Catalysed by 3-deoxy-manno-octulosonate cytidylyltransferase (CMP-KDO synthetase): CUJ91_14385.

[Reaction sequence 3]
1. D-Glucose 1-phosphate => dTDP-glucose. dTTP + D-Glucose 1-phosphate <=> Diphosphate + dTDP-glucose (R02328, EC 2.7.7.24). Catalysed by glucose-1-phosphate thymidylyltransferase: rfbA (CUJ91_03375).
2. dTDP-glucose => dTDP-4-oxo-6-deoxy-D-glucose. dTDP-glucose <=> dTDP-4-oxo-6-deoxy-D-glucose + H2O (R06513, EC 4.2.1.46). Catalysed by dTDP-glucose 4,6-dehydratase: rfbB (CUJ91_03370).
3. dTDP-4-oxo-6-deoxy-D-glucose <=> dTDP-4-dehydro-beta-L-rhamnose (R06514, EC 5.1.3.13). Catalysed by dTDP-4-dehydrorhamnose 3,5-epimerase: rfbC (CUJ91_03380), rfbC (CUJ91_06420).
4. dTDP-4-dehydro-beta-L-rhamnose => dTDP-L-rhamnose. dTDP-L-rhamnose + NADP+ <=> dTDP-4-dehydro-beta-L-rhamnose + NADPH + H+ (R02777, EC 1.1.1.133). Catalysed by dTDP-4-dehydrorhamnose reductase: rfbD (CUJ91_03385), CUJ91_06115.

[Reaction sequence 4]
1. GDP-mannose => GDP-4-dehydro-6-deoxy-D-mannose. GDP-mannose <=> GDP-4-dehydro-6-deoxy-D-mannose + H2O (R00888, EC 4.2.1.47). Catalysed by GDPmannose 4,6-dehydratase: gmd (CUJ91_03030), gmd (CUJ91_08805).
2. GDP-4-dehydro-6-deoxy-D-mannose => GDP-6-deoxy-D-talose. GDP-6-deoxy-D-talose + NAD+ <=> GDP-4-dehydro-6-deoxy-D-mannose + NADH + H+ (R03396, EC 1.1.1.135). Catalysed by GDP-6-deoxy-D-talose 4-dehydrogenase: CUJ91_03365. Alternatively: GDP-6-deoxy-D-talose + NADP+ <=> GDP-4-dehydro-6-deoxy-D-mannose + NADPH + H+ (R03398, EC 1.1.1.135). Catalysed by GDP-6-deoxy-D-talose 4-dehydrogenase: CUJ91_03365.

[Reaction sequence 5 (genes listed for only part of it)]
1. UDP-glucose => UDP-glucuronate. UDP-glucose + H2O + 2 NAD+ <=> UDP-glucuronate + 2 NADH + 2 H+ (R00286, EC 1.1.1.22). Catalysed by UDPglucose 6-dehydrogenase: CUJ91_13400.
2. UDP-glucuronate => UDP-L-Ara4O. Reaction R07658. No gene is listed for this step.
3. UDP-L-Ara4O => UDP-L-Ara4N. Reaction R07659. No gene is listed for this step.
4. UDP-L-Ara4N => UDP-L-Ara4FN. Reaction R07660. No gene is listed for this step.
5. UDP-L-Ara4FN => Undecaprenyl phosphate alpha-L-Ara4FN. UDP-L-Ara4FN + di-trans,poly-cis-Undecaprenyl phosphate <=> Undecaprenyl phosphate alpha-L-Ara4FN + UDP (R07661, EC 2.4.2.53). Catalysed by undecaprenyl-phosphate 4-deoxy-4-formamido-L-arabinose transferase: CUJ91_07970.
6. Undecaprenyl phosphate alpha-L-Ara4FN => Undecaprenyl phosphate alpha-L-Ara4N. Undecaprenyl phosphate alpha-L-Ara4FN + H2O <=> Undecaprenyl phosphate alpha-L-Ara4N + Formate (R07662, EC 3.5.1.-). Catalysed by undecaprenyl phosphate-alpha-L-ara4FN deformylase: CUJ91_07955.

[Reaction sequence 6 (genes listed for only part of it)]
1. Sedoheptulose 7-phosphate <=> D-glycero-alpha-D-manno-Heptose 7-phosphate (R09769, EC 5.3.1.28). Catalysed by D-sedoheptulose 7-phosphate isomerase: CUJ91_01030.
2. D-glycero-alpha-D-manno-Heptose 7-phosphate => D-glycero-alpha-D-manno-Heptose 1,7-bisphosphate. Reaction R09770. No gene is listed for this step.
3. D-glycero-alpha-D-manno-Heptose 1,7-bisphosphate => D-glycero-alpha-D-manno-Heptose 1-phosphate. D-glycero-alpha-D-manno-Heptose 1,7-bisphosphate + H2O <=> D-glycero-alpha-D-manno-Heptose 1-phosphate + Orthophosphate (R09771, EC 3.1.3.83). Catalysed by D-glycero-D-manno-heptose 1,7-bisphosphate phosphatase: CUJ91_02370, CUJ91_20280.
4. D-glycero-alpha-D-manno-Heptose 1-phosphate => GDP-D-glycero-alpha-D-manno-heptose. Reaction R09772. No gene is listed for this step.

[Further reactions]
* CDP-4-dehydro-6-deoxy-D-glucose => CDP-4-dehydro-3,6-dideoxy-D-glucose. CDP-4-dehydro-3,6-dideoxy-D-glucose + NAD+ + H2O <=> CDP-4-dehydro-6-deoxy-D-glucose + NADH + H+ (R03391, EC 1.17.1.1). Catalysed by CDP-4-dehydro-6-deoxyglucose reductase, E3: CUJ91_14085.
* CDP-4-dehydro-6-deoxy-D-glucose => CDP-4-dehydro-3,6-dideoxy-D-glucose. CDP-4-dehydro-3,6-dideoxy-D-glucose + NADP+ + H2O <=> CDP-4-dehydro-6-deoxy-D-glucose + NADPH + H+ (R03392, EC 1.17.1.1). Catalysed by CDP-4-dehydro-6-deoxyglucose reductase, E3: CUJ91_14085.
* GDP-4-dehydro-6-deoxy-D-mannose => GDP-L-fucose. GDP-L-fucose + NADP+ <=> GDP-4-dehydro-6-deoxy-D-mannose + NADPH + H+ (R05692, EC 1.1.1.271). Catalysed by GDP-L-fucose synthase: CUJ91_03035.
* UDP-N-acetyl-alpha-D-glucosamine <=> UDP-N-acetyl-D-mannosamine (R00420, EC 5.1.3.14). Catalysed by UDP-N-acetylglucosamine 2-epimerase (non-hydrolysing): CUJ91_03415, CUJ91_06440.
* D-Mannose 1-phosphate <=> GDP-mannose. GTP + D-Mannose 1-phosphate <=> Diphosphate + GDP-mannose (R00885, EC 2.7.7.13). Catalysed by mannose-1-phosphate guanylyltransferase / mannose-6-phosphate isomerase: CUJ91_03010, CUJ91_03390, CUJ91_08745, CUJ91_20785.
* D-Glucose 1-phosphate <=> UDP-glucose. UTP + D-Glucose 1-phosphate <=> Diphosphate + UDP-glucose (R00289, EC 2.7.7.9). Catalysed by UTP--glucose-1-phosphate uridylyltransferase: galU (CUJ91_08840), galU (CUJ91_12450).
* N-Acetyl-alpha-D-glucosamine 1-phosphate => UDP-N-acetyl-alpha-D-glucosamine. UTP + N-Acetyl-alpha-D-glucosamine 1-phosphate <=> Diphosphate + UDP-N-acetyl-alpha-D-glucosamine (R00416, EC 2.7.7.23). Catalysed by bifunctional UDP-N-acetylglucosamine pyrophosphorylase / glucosamine-1-phosphate N-acetyltransferase: glmU (CUJ91_16900).

The pathway described above: O-Antigen nucleotide sugar biosynthesis - Paraburkholderia graminis
KEGG pathway pgp00541
Class: Metabolism > Glycan biosynthesis and metabolism

[Modules complete in this genome]
* CMP-KDO biosynthesis, ribulose-5P => CMP-KDO (M00063)
* ADP-LDmanHep biosynthesis, sedoheptulose-7P => ADP-LDmanHep (M00064)
* dTDP-L-Rha biosynthesis, Glc-1P => dTDP-L-Rha (M00793)
* GDP-L-Fuc biosynthesis, GDP-Man => GDP-L-Fuc (M01016)
* GDP-6-deoxy-Tal biosynthesis, GDP-Man => GDP-6-deoxy-Tal (M01019)
